Organism: Calamus simplicifolius
Source: MapMan bin assignment (PLAZA 5.0)

Genes assigned to this bin (2):
- CALSI_Maker00003156
- CALSI_Maker00003409

MapMan bin: RNA biosynthesis > organelle machinery > RNA polymerase activities > plastid-encoded RNA polymerase (PEP) complex > regulatory co-factor components > component TAC17
Identifier: 15.6.1.2.3.7
Parent bin: RNA biosynthesis > organelle machinery > RNA polymerase activities > plastid-encoded RNA polymerase (PEP) complex > regulatory co-factor components
